Organism: Aurantimicrobium photophilum. Proteins placed by automatic annotation (unreviewed entries).

Sub-pathway: (4-hydroxyphenyl)pyruvate from prephenate (NAD(+) route)
Step 1 of 1: prephenate dehydrogenase (EC 1.3.1.12). Genes: AURMO_00981 (A0A2Z3S616)
  prephenate + NAD(+) = 3-(4-hydroxyphenyl)pyruvate + CO2 + NADH [RHEA:13869]

Pathway: L-tyrosine biosynthesis (amino-acid biosynthesis) in Aurantimicrobium photophilum.
